C21-steroid hormone metabolism in Mandrillus leucophaeus

Class: Lipid metabolism. Proteins placed by automatic annotation (unreviewed entries).

Member: cholesterol monooxygenase (side-chain-cleaving) (EC 1.14.15.6). Genes: CYP11A1 (A0A2K5XZF7)
  6 reduced [adrenodoxin] + cholesterol + 3 O2 + 6 H(+) = 4-methylpentanal + pregnenolone + 6 oxidized [adrenodoxin] + 4 H2O [RHEA:35739]
  2 reduced [adrenodoxin] + cholesterol + O2 + 2 H(+) = (22R)-hydroxycholesterol + 2 oxidized [adrenodoxin] + H2O [RHEA:34335]
  (22R)-hydroxycholesterol + 2 reduced [adrenodoxin] + O2 + 2 H(+) = (20R,22R)-20,22-dihydroxycholesterol + 2 oxidized [adrenodoxin] + H2O [RHEA:34339]
  (20R,22R)-20,22-dihydroxycholesterol + 2 reduced [adrenodoxin] + O2 + 2 H(+) = 4-methylpentanal + pregnenolone + 2 oxidized [adrenodoxin] + 2 H2O [RHEA:34343]
Member: cholesterol monooxygenase (side-chain-cleaving) (EC 1.14.15.6). Genes: CYP11A1 (A0A2K5XZH4)
  6 reduced [adrenodoxin] + cholesterol + 3 O2 + 6 H(+) = 4-methylpentanal + pregnenolone + 6 oxidized [adrenodoxin] + 4 H2O [RHEA:35739]
  2 reduced [adrenodoxin] + cholesterol + O2 + 2 H(+) = (22R)-hydroxycholesterol + 2 oxidized [adrenodoxin] + H2O [RHEA:34335]
  (20R,22R)-20,22-dihydroxycholesterol + 2 reduced [adrenodoxin] + O2 + 2 H(+) = 4-methylpentanal + pregnenolone + 2 oxidized [adrenodoxin] + 2 H2O [RHEA:34343]
  (22R)-hydroxycholesterol + 2 reduced [adrenodoxin] + O2 + 2 H(+) = (20R,22R)-20,22-dihydroxycholesterol + 2 oxidized [adrenodoxin] + H2O [RHEA:34339]
Member: cholesterol monooxygenase (side-chain-cleaving) (EC 1.14.15.6). Genes: CYP11A1 (A0A2K5XZL7)
  6 reduced [adrenodoxin] + cholesterol + 3 O2 + 6 H(+) = 4-methylpentanal + pregnenolone + 6 oxidized [adrenodoxin] + 4 H2O [RHEA:35739]
  (20R,22R)-20,22-dihydroxycholesterol + 2 reduced [adrenodoxin] + O2 + 2 H(+) = 4-methylpentanal + pregnenolone + 2 oxidized [adrenodoxin] + 2 H2O [RHEA:34343]
  (22R)-hydroxycholesterol + 2 reduced [adrenodoxin] + O2 + 2 H(+) = (20R,22R)-20,22-dihydroxycholesterol + 2 oxidized [adrenodoxin] + H2O [RHEA:34339]
  2 reduced [adrenodoxin] + cholesterol + O2 + 2 H(+) = (22R)-hydroxycholesterol + 2 oxidized [adrenodoxin] + H2O [RHEA:34335]
